MapMan bin: Cell cycle organisation > cytokinesis > phragmoplast disassembly > Katanin ATP-dependent microtubule severing complex
Species: Brassica napus
Database: MapMan bin assignment (PLAZA 5.0)
Identifier: 13.4.4.2
Parent bin: Cell cycle organisation > cytokinesis > phragmoplast disassembly
Child terms with annotated genes: Cell cycle organisation > cytokinesis > phragmoplast disassembly > Katanin ATP-dependent microtubule severing complex > catalytic component (4); Cell cycle organisation > cytokinesis > phragmoplast disassembly > Katanin ATP-dependent microtubule severing complex > regulatory component (9)

Cell cycle organisation > cytokinesis > phragmoplast disassembly > Katanin ATP-dependent microtubule severing complex > catalytic component (4):
A02p23630, A07p26620, C02p37390, C06p29090

Cell cycle organisation > cytokinesis > phragmoplast disassembly > Katanin ATP-dependent microtubule severing complex > regulatory component (9):
C07p44130 C08p48320 A09p64520 C03p04300 A03p03820 A01p30080 C04p27210 C01p38140 A06p34410
